Carbapenem biosynthesis - Campylobacter californiensis
KEGG pathway ccaq00332
Organism: Campylobacter californiensis (Prokaryotes > Bacteria > Campylobacterota > Campylobacter)
Projected from a reference pathway through KEGG orthologs, so not all of it need apply to this organism.
Class: Metabolism > Biosynthesis of other secondary metabolites

Carbapenems are broad-spectrum beta-lactam antibiotics, which are often considered as the antibiotics of last resort. A naturally occurring carbapenem, thienamycin, was first discovered in Streptomyces cattleya. This diagram shows how a simple carbapenem, carbapenem-3-carboxylate, is synthesized from malonyl-CoA and pyrroline-5-carboxylate. For structurally complex carbapenems, such as thienamycin, olivanic acid, epi-thienamycin and carbapenems of the OA-6129 group, uncertainty remains about the mechanism and timing for the inversion of the C-5 carbapenam bridgehead, the desaturation of the C-2/C-3 bond and the attachment of the C-2 and C-6 side chains.

Reactions:
- L-Glutamate => L-Glutamyl 5-phosphate. ATP + L-Glutamate <=> ADP + L-Glutamyl 5-phosphate (R00239, EC 2.7.2.11). Catalysed by glutamate 5-kinase: proB (CCAL_0061).
- L-Glutamyl 5-phosphate => L-Glutamate 5-semialdehyde. L-Glutamate 5-semialdehyde + Orthophosphate + NADP+ <=> L-Glutamyl 5-phosphate + NADPH + H+ (R03313, EC 1.2.1.41). Catalysed by glutamate-5-semialdehyde dehydrogenase: proA (CCAL_0062).
